Betaine biosynthesis via choline pathway in Massilia horti

Class: Amine and polyamine biosynthesis. Proteins placed by automatic annotation (unreviewed entries).

Sub-pathway: betaine from betaine aldehyde
Step 1 of 1: betaine-aldehyde dehydrogenase (EC 1.2.1.8); choline dehydrogenase (EC 1.1.99.1). Genes: betA (E4O92_12630, A0A4Y9SYG7)
  betaine aldehyde + NAD(+) + H2O = glycine betaine + NADH + 2 H(+) [RHEA:15305]
  choline + A = betaine aldehyde + AH2 [RHEA:17433]
